KBase model GCF_000829415.1: Ascorbate and aldarate metabolism
Organism: Pseudomonas sp. StFLB209
5 reactions and 5 genes.
The model file names no subsystems; reactions are grouped by the subsystem or pathway that their identifiers have in BiGG, VMH, KEGG or MetaCyc, so a group may be only a fragment of its pathway.

reaction | equation | compartment | EC | gene rule | PMID
rxn03887_c0: galactarate hydro-lyase (5-dehydro-4-deoxy-D-glucarate-forming) | D-Mucic acid → H2O + 5-Dehydro-4-deoxy-D-glucarate | cytosol | 4.2.1.42 | PSCI_RS13335 | -
rxn01634_c0: 5-Dehydro-4-deoxy-D-glucarate hydro-lyase (decarboxylating) | H+ + 5-Dehydro-4-deoxy-D-glucarate → H2O + CO2 + 2,5-Dioxopentanoate | cytosol | 4.2.1.41 | PSCI_RS13325 | -
rxn01828_c0: L-Arabinonate hydro-lyase | L-Arabinonate → H2O + 2-Dehydro-3-deoxy-L-pentonate | cytosol | 4.2.1.25 | PSCI_RS10400 | -
rxn07845_c0: D-glucarate hydro-lyase | D-Glucarate → H2O + 2-Dehydro-3-deoxy-D-glucarate | cytosol | 4.2.1.40 | PSCI_RS09100 and PSCI_RS26185 | -
rxn01989_c0: D-Glucarate hydro-lyase | D-Glucarate → H2O + 5-Dehydro-4-deoxy-D-glucarate | cytosol | 4.2.1.40 | PSCI_RS09100 and PSCI_RS26185 | -

Genes: PSCI_RS13335, PSCI_RS13325, PSCI_RS10400, PSCI_RS09100, PSCI_RS26185